One subsystem of EMBL GEMs Shimia haliotis DSM 28453, a genome-scale metabolic model of Shimia haliotis DSM 28453: 4 reactions and 2 genes.
The model file names no subsystems; reactions are grouped by the subsystem or pathway that their identifiers have in BiGG, VMH, KEGG or MetaCyc, so a group may be only a fragment of its pathway.

1. Fatty acid biosynthesis (n-C20:0)
   3 H+ + Malonyl-[acyl-carrier protein] + 2 NADPH + Octadecanoyl-ACP (n-C18:0ACP) → Acyl carrier protein + CO2 + H2O + 2 NADP+ + Eicosanoyl-ACP (n-C20:0)  (cytosol)

2. B-ketoacyl synthetase (octadecanoate), EC 2.3.1.41
   Acetyl-CoA + 23 H+ + 8 Malonyl-CoA + 16 NADPH → 8 CO2 + 9 CoA + 7 H2O + 16 NADP+ + Octadecanoate (n-C18:0)  (cytosol)
   Genes: WP_093319732.1 and WP_093320305.1

3. B-ketoacyl synthetase (n-C18:1)
   Acetyl-CoA + 22 H+ + 8 Malonyl-CoA + 15 NADPH → 8 CO2 + 9 CoA + 7 H2O + 15 NADP+ + Octadecenoate (n-C18:1)  (cytosol)
   Genes: WP_093319732.1 and WP_093320305.1

4. B-ketoacyl synthetase (n-C16:1)
   Acetyl-CoA + 19 H+ + 7 Malonyl-CoA + 13 NADPH → 7 CO2 + 8 CoA + 6 H2O + Hexadecenoate (n-C16:1) + 13 NADP+  (cytosol)
   Genes: WP_093319732.1 and WP_093320305.1

Subsystem: Fatty acid synthesis